Cell cycle organisation > mitosis and meiosis > metaphase to anaphase transition > Anaphase-Promoting Complex/Cyclosome (APC/C)-dependent ubiquitination > activator protein (FZR)
Tripterygium wilfordii, MapMan bin assignment (PLAZA 5.0)

Identifier: 13.3.3.1.3
Parent bin: Cell cycle organisation > mitosis and meiosis > metaphase to anaphase transition > Anaphase-Promoting Complex/Cyclosome (APC/C)-dependent ubiquitination

Genes assigned to this bin (4):
TWI60G1164, TWI38G0563, TWI15G1202, TWI15G0603
